Exchange and demand reactions in Frateuria aurantia DSM 6220
Subsystem of EMBL GEMs Frateuria aurantia DSM 6220, a genome-scale metabolic model of Frateuria aurantia DSM 6220. It holds 163 reactions.

Boundary reactions, extracellular space, both ways: D-Glucose; H2O; 2',3'-Cyclic AMP; 2',3'-Cyclic CMP; 2',3'-Cyclic GMP; 2',3'-Cyclic UMP; 2-Dehydro-D-gluconate; H+; 2-Phosphoglycolate; L-Leucine; 3-Oxoadipate; L-alanine-D-glutamate-meso-2,6-diaminoheptanedioate; 4-Hydroxybenzoate; L-Alanine; Chloride; L-Arabinose; L Arabinitol; 4-Aminobutanoate; Acetaldehyde; Acetate; Phosphate; Ammonium; Adenine; Agmatine; 2-Oxoglutarate; L-Asparagine; L-Cysteine; D-Alanine; Glycine; L-Serine; L-Arginine; D Arabinose; Fe3+; Ornithine; L-Phenylalanine; Arsenite; Arsenate; Potassium; L-Proline; Beta-Alanine; Methanol; Butanesulfonate; Butyrate (n-C4:0); Benzoate; Calcium; Cellulose (n=6 repeating units); Citrate; Magnesium; Mn2+; Co2+; Zinc; Succinate; Formate; Cold adapted KDO(2)-lipid (A); Oxalate; CO2; Cu2+; Cu+; O2; L-Glutamate; Cytidine; Diacetyl; Decanoate (n-C10:0); Deoxycytidine; Dodecanoate (n-C12:0); 2-Dehydro-3-deoxy-D-gluconate; Deoxyribose; D-Serine; 1-deoxy-D-xylulose; D-Galacturonate; Hexadecanoate (n-C16:0); Hexadecenoate (n-C16:1); Octadecanoate (n-C18:0); Octadecenoate (n-C18:1); Tetradecanoate (n-C14:0); Ethanolamine; Ethanesulfonate; Ethanol; H2; Fe2+; Enterochelin; D-Fructose; Fumarate; Sn-Glycero-3-phosphocholine; Glycerophosphoserine; D-Galactose; Beta D-Galactose; D Galactarate; D-Galactarate; D-Gluconate; D-Glucarate; D-Glucuronate; D-Glyceraldehyde; Glycine betaine; (R)-Glycerate; Glycerol; Guanine; Carbonic acid; Hydrogen sulfide; 3-hydroxycinnamic acid; Hexanesulfonate; 4-Hydroxyphenylacetate; Hypoxanthine; Taurine; Indole 3 acetaldehyde; L-Isoleucine; Myo-Inositol; Isethionic acid; KDO(2)-lipid IV(A); KDO(2)-lipid (A); L-Lactate; Two linked disacharide pentapeptide murein units (uncrosslinked, middle of chain); Two disacharide linked murein units, pentapeptide crosslinked tetrapeptide (A2pm->D-ala) (middle of chain); Three disacharide linked murein units (pentapeptide crosslinked tetrapeptide (A2pm->D-ala) tetrapeptide corsslinked tetrapeptide (A2pm->D-ala)) (middle of chain); Two disacharide linked murein units, tetrapeptide corsslinked tetrapeptide (A2pm->D-ala) (middle of chain); Three disacharide linked murein units (tetrapeptide crosslinked tetrapeptide (A2pm->D-ala) & tetrapeptide corsslinked tetrapeptide (A2pm->D-ala)) (middle of chain); Two linked disacharide pentapeptide and tetrapeptide murein units (uncrosslinked, middle of chain); Two linked disacharide tetrapeptide murein units (uncrosslinked, middle of chain); Two linked disacharide tetrapeptide and tripeptide murein units (uncrosslinked, middle of chain); Two linked disacharide pentapeptide and tripeptide murein units (uncrosslinked, middle of chain); L-Methionine; Methanesulfonate; Nicotinate; NMN; Nitrite; N Ribosylnicotinamide C11H15N2O5; Nitrate; Nitric oxide; Uridine; Undecaprenyl diphosphate galactose-rhamnose-mannose-abequose-acetyl; Octanoate (n-C8:0); Phenylacetaldehyde; Phenylacetic acid; Phthiocerol dimycocerosate A (Mtb); Propionate (n-C3:0); L-Prolinylglycine; Putrescine; Pyruvate; Quinate; Sulfate; Urate; L-Tryptophan; L-Tyrosine; L-Valine; Ribitol; Spermidine; Urea; Sulfite; Sulfur; Sulfoacetate.
Boundary reactions, extracellular space, both ways: D-tartrate; Thymidine; Toluene; Thiosulfate; Tetradecenoate (n-C14:1); Xanthine; D-Xylose.
Boundary reactions, cytosol, leaves the system: 2-Octaprenyl-6-hydroxyphenol; 4-Hydroxy-benzyl alcohol; 5'-deoxyribose; Heme O; Lipoate (protein bound); Siroheme.